PDCD1LG2
Organism: Sus scrofa

Ligands in cell-cell communication lists:
- PDCD1: listed by ConnectomeDB2025; inferred from the human pair; PMID 12893276
- RGMB: listed by ConnectomeDB2025; inferred from the human pair; PMID 24752301